Valine, leucine and isoleucine degradation in Knoellia aerolata DSM 18566
Subsystem of EMBL GEMs Knoellia aerolata DSM 18566, a genome-scale metabolic model of Knoellia aerolata DSM 18566. It holds 5 reactions and 3 genes.
The model file names no subsystems; reactions are grouped by the subsystem or pathway that their identifiers have in BiGG, VMH, KEGG or MetaCyc, so a group may be only a fragment of its pathway.

reaction | equation | compartment | EC | gene rule | PMID
3-hydroxyacyl-CoA dehydratase (3-hydroxyisobutyryl-CoA) (mitochondria) | H2O + 2-Methylprop-2-enoyl-CoA => (S)-3-Hydroxyisobutyryl-CoA | cytosol | 4.2.1.17 | - | -
2 Methylprop 2 enoyl CoA  2 Methylbut 2 enoyl CoA | H2O + Trans-2-Methylbut-2-enoyl-CoA <=> (S)-3-Hydroxy-2-methylbutyryl-CoA | cytosol | 4.2.1.17 | WP_035934769.1 | -
3 hydroxyacyl CoA dehydrogenase  2 Methylacetoacetyl CoA | NAD+ + (S)-3-Hydroxy-2-methylbutyryl-CoA <=> H+ + NADH + 2-Methyl-3-acetoacetyl-CoA | cytosol | 1.1.1.35 | - | -
2-Methylacetyl-CoA thiolase | CoA + 2-Methyl-3-acetoacetyl-CoA => Acetyl-CoA + Propanoyl-CoA | cytosol | 2.3.1.9 | WP_035938175.1 or WP_035938992.1 | -
2-oxoisovalerate dehydrogenase (acylating; 3-methyl-2-oxopentanoate) | (S)-3-Methyl-2-oxopentanoate + CoA + NAD+ => CO2 + NADH + 2-Methylbutanoyl-CoA | cytosol | 1.2.1.25 | - | -